Organism: Agrilactobacillus composti DSM 18527 = JCM 14202. Proteins placed by automatic annotation (unreviewed entries).

Sub-pathway: protein N(6)-(lipoyl)lysine from lipoate
Step 1 of 2: lipoate--protein ligase (EC 6.3.1.20). Genes: FC83_GL001311 (X0PF06), FC83_GL002368 (X0PGZ9)
  L-lysyl-[lipoyl-carrier protein] + (R)-lipoate + ATP = N(6)-[(R)-lipoyl]-L-lysyl-[lipoyl-carrier protein] + AMP + diphosphate + H(+) [RHEA:49288]

Pathway: protein lipoylation via exogenous pathway (protein modification) in Agrilactobacillus composti DSM 18527 = JCM 14202.
